Lysine biosynthesis in Mannheimia haemolytica M42548

Genome GCF_000376645.1 (Gammaproteobacteria); 9 of 12 orthologous groups present.

- MetL1, Aspartate kinase (COG0527; EC 2.7.2.4): MHH_RS23395 (WP_006248578.1, 450 aa), MHH_RS26825 (WP_006247909.1, 818 aa)
  L-aspartate + ATP = 4-phospho-L-aspartate + ADP
- Asd, Aspartate-semialdehyde dehydrogenase (COG0136; EC 1.2.1.11): MHH_RS21785 (WP_006248935.1, 371 aa), MHH_RS27740 (WP_006250416.1, 328 aa)
  L-aspartate 4-semialdehyde + phosphate + NADP(+) = 4-phospho-L-aspartate + NADPH + H(+)
- DapA, 4-hydroxy-tetrahydrodipicolinate synthase (COG0329; EC 4.3.3.7): MHH_RS16785 (WP_006248966.1, 292 aa), MHH_RS20525 (WP_006249250.1, 295 aa)
  L-aspartate 4-semialdehyde + pyruvate = (2S,4S)-4-hydroxy-2,3,4,5-tetrahydrodipicolinate + H2O + H(+)
- DapB, 4-hydroxy-tetrahydrodipicolinate reductase (COG0289; EC 1.17.1.8): MHH_RS23670 (WP_006250151.1, 270 aa)
  (1) (S)-2,3,4,5-tetrahydrodipicolinate + NAD(+) + H2O = (2S,4S)-4-hydroxy-2,3,4,5-tetrahydrodipicolinate + NADH + H(+). (2) (S)-2,3,4,5-tetrahydrodipicolinate + NADP(+) + H2O = (2S,4S)-4-hydroxy-2,3,4,5-tetrahydrodipicolinate + NADPH + H(+)
- DapD, Tetrahydrodipicolinate N-succinyltransferase (COG2171; EC 2.3.1.117): MHH_RS17785 (WP_006250161.1, 274 aa)
  (S)-2,3,4,5-tetrahydrodipicolinate + succinyl-CoA + H2O = (S)-2-succinylamino-6-oxoheptanedioate + CoA
- DapF, Diaminopimelate epimerase (COG0253; EC 5.1.1.7): MHH_RS17130 (WP_006249620.1, 274 aa)
  (2S,6S)-2,6-diaminopimelate = meso-2,6-diaminopimelate
- LysA, Diaminopimelate decarboxylase (COG0019; EC 4.1.1.20): MHH_RS16010 (WP_006248214.1, 416 aa)
  meso-2,6-diaminopimelate + H(+) = L-lysine + CO2
- ARO8, 2-aminoadipate aminotransferase (COG1167; EC 2.6.1.39): MHH_RS15340 (WP_006253379.1, 475 aa)
  L-2-aminoadipate + 2-oxoglutarate = 2-oxoadipate + L-glutamate
- LysX, LysW-2-aminoadipate ligase (COG0189; EC 6.3.2.43): MHH_RS22285 (WP_006247818.1, 303 aa)
  [amino-group carrier protein]-C-terminal-L-glutamate + L-2-aminoadipate + ATP = [amino-group carrier protein]-C-terminal-N-(1,4-dicarboxybutan-1-yl)-L-glutamine + ADP + phosphate + H(+)
Not found in this genome: AbgB (COG1473), Lys2b (COG3320), Saccharopine reductase (COG1748)
